Naphthalene degradation in Crocosphaera subtropica ATCC 51142
Subsystem of KBase model GCF_000017845.1, a genome-scale metabolic model of Crocosphaera subtropica ATCC 51142. It holds 3 reactions and 1 gene.
The model file names no subsystems; reactions are grouped by the subsystem or pathway that their identifiers have in BiGG, VMH, KEGG or MetaCyc, so a group may be only a fragment of its pathway.

reaction | equation | compartment | EC | gene rule | PMID
salicylate,NADH:oxygen oxidoreductase (1-hydroxylating,decarboxylating) | NADH + O2 + 2 H+ + 3-Methylsalicylate => H2O + NAD + CO2 + 3-Methylcatechol | cytosol | 1.14.13.1 | CCE_RS12935 | -
salicylate,NADH:oxygen oxidoreductase (1-hydroxylating,decarboxylating) | NADH + O2 + 2 H+ + m-Cresotic acid => H2O + NAD + CO2 + 4-Methylcatechol | cytosol | 1.14.13.1 | CCE_RS12935 | -
salicylate,NADH:oxygen oxidoreductase (1-hydroxylating,decarboxylating) | NADH + O2 + 2 H+ + 4-Hydroxymethylsalicylate => H2O + NAD + CO2 + 4-Hydroxymethylcatechol | cytosol | 1.14.13.1 | CCE_RS12935 | -